Riboflavin biosynthesis in Amycolatopsis dendrobii

Class: Cofactor biosynthesis. Proteins placed by automatic annotation (unreviewed entries).

Sub-pathway: 2-hydroxy-3-oxobutyl phosphate from D-ribulose 5-phosphate
Step 1 of 1: 3,4-dihydroxy-2-butanone-4-phosphate synthase (EC 4.1.99.12); GTP cyclohydrolase II (EC 3.5.4.25). Genes: ribBA (H4281_23945, A0A7W3VZR3), ribBA (H4281_40570, A0A7W3W663)
  D-ribulose 5-phosphate = (2S)-2-hydroxy-3-oxobutyl phosphate + formate + H(+) [RHEA:18457]
  GTP + 4 H2O = 2,5-diamino-6-hydroxy-4-(5-phosphoribosylamino)-pyrimidine + formate + 2 phosphate + 3 H(+) [RHEA:23704]

Sub-pathway: 5-amino-6-(D-ribitylamino)uracil from GTP
Step 1 of 4: GTP cyclohydrolase II (EC 3.5.4.25). Genes: ribA (H4281_00325, A0A7W3VQZ6)
  GTP + 4 H2O = 2,5-diamino-6-hydroxy-4-(5-phosphoribosylamino)-pyrimidine + formate + 2 phosphate + 3 H(+) [RHEA:23704]
Step 2 of 4: diaminohydroxyphosphoribosylaminopyrimidine deaminase (EC 3.5.4.26); 5-amino-6-(5-phosphoribosylamino)uracil reductase (EC 1.1.1.193). Genes: H4281_36550 (A0A7W3ZER1)
  2,5-diamino-6-hydroxy-4-(5-phosphoribosylamino)-pyrimidine + H2O + H(+) = 5-amino-6-(5-phospho-D-ribosylamino)uracil + NH4(+) [RHEA:21868]
  5-amino-6-(5-phospho-D-ribitylamino)uracil + NADP(+) = 5-amino-6-(5-phospho-D-ribosylamino)uracil + NADPH + H(+) [RHEA:17845]

Sub-pathway: riboflavin from 2-hydroxy-3-oxobutyl phosphate and 5-amino-6-(D-ribitylamino)uracil
Step 1 of 2: 6,7-dimethyl-8-ribityllumazine synthase (EC 2.5.1.78). Genes: ribH (H4281_40565, A0A7W3W5X4)
  (2S)-2-hydroxy-3-oxobutyl phosphate + 5-amino-6-(D-ribitylamino)uracil = 6,7-dimethyl-8-(1-D-ribityl)lumazine + phosphate + 2 H2O + H(+) [RHEA:26152]

Not placed at a step:
Other members. Genes: H4281_34645 (A0A7W3W3X9)
